One subsystem of 223184.29 (emmamglass/ProbioticsAndWomensHealth), a genome-scale metabolic model of Kocuria marina: 4 reactions and 2 genes.
The model file names no subsystems; reactions are grouped by the subsystem or pathway that their identifiers have in BiGG, VMH, KEGG or MetaCyc, so a group may be only a fragment of its pathway.
The model names genes by KEGG entries, such as kod:HBK84_11970. These are probably homologs, not this organism's own genes.

1. rxn07804, EC 1.-.-.-
   Trinitrotoluene + 2 NADPH + 2 H+ <=> 4-Hydroxylamino-2,6-dinitrotoluene + H2O + 2 NADP  (cytosol)
   Genes: kod:HBK84_11970

2. rxn07807, EC 1.-.-.-
   2 NADH + 2 H+ + Trinitrotoluene <=> H2O + 2 NAD + 4-Hydroxylamino-2,6-dinitrotoluene  (cytosol)
   Genes: kod:HBK84_11970

3. rxn07832, EC 1.-.-.-
   2 NADH + 2 H+ + Trinitrotoluene <=> 2-Hydroxylamino-4,6-dinitrotoluene + H2O + 2 NAD  (cytosol)
   Genes: kod:HBK84_11970

4. acetyl-CoA:2,4-diamino-6-nitrotoluene N-acetyltransferase, EC 2.3.1.5
   2,4-Diamino-6-nitrotoluene + Acetyl-CoA => 4-Acetamido-2-amino-6-nitrotoluene + CoA  (cytosol)
   Genes: psee:FRP1_09560

Genes: kod:HBK84_11970, psee:FRP1_09560

Subsystem: Nitrotoluene degradation